phaeogem Ectocarpus subulatus: NADH repair (prokaryotes)
Organism: Ectocarpus subulatus
4 reactions and 7 genes.

reaction | equation | compartment | EC | gene rule | PMID
RXN-12753 | NADH + H2O -> (S)-NADHX | cytosol | - | - | -
RXN0-6727: (6S)-6beta-hydroxy-1,4,5,6-tetrahydronicotinamide-adenine-dinucleotide hydro-lyase (ADP-hydrolysing; NADH-forming) | (S)-NADHX + ADP -> H+ + NADH + AMP + phosphate | cytosol | - | EsuBft964_5 | -
RXN-12754 | NADH + H2O -> (R)-NADHX | cytosol | - | - | -
RXN-12752: NADHX epimerase | (R)-NADHX -> (S)-NADHX | cytosol | - | (EsuBft545_16) or (EsuBft400_9) or (EsuBft217_37) or (EsuBft70_12 and EsuBft217_37) or (EsuBft431_23) or (EsuBft545_17) | -